ABC transporters - Alloactinosynnema sp. L-07
KEGG pathway alo02010
Organism: Alloactinosynnema sp. L-07 (Prokaryotes > Bacteria > Actinomycetota > Alloactinosynnema)
The steps and any description are KEGG's general ones. This genome's genes are matched to them by orthology.
Class: Environmental Information Processing > Membrane transport

The ATP-binding cassette (ABC) transporters form one of the largest known protein families, and are widespread in bacteria, archaea, and eukaryotes. They couple ATP hydrolysis to active transport of a wide variety of substrates such as ions, sugars, lipids, sterols, peptides, proteins, and drugs. The structure of a prokaryotic ABC transporter usually consists of three components; typically two integral membrane proteins each having six transmembrane segments, two peripheral proteins that bind and hydrolyze ATP, and a periplasmic (or lipoprotein) substrate-binding protein. Many of the genes for the three components form operons as in fact observed in many bacterial and archaeal genomes. On the other hand, in a typical eukaryotic ABC transporter, the membrane spanning protein and the ATP-binding protein are fused, forming a multi-domain protein with the membrane-spanning domain (MSD) and the nucleotide-binding domain (NBD).

Interactions and regulation (reference wiring, genes placed by orthology):
- Orthophosphate is linked to the complex of CRK60401 [pstB]/CRK62104 [pstB] + CRK58792 [pstS] (relation type not given).
- Lipopolysaccharide is linked to the complex of CRK60921 [wzt] + CRK60922 [wzm] (relation type not given).
- Alkanesulfonate is linked to the complex of CRK55535 [ssuB] + CRK55534 [ssuC] + CRK55536 [ssuA] (relation type not given).
- Lipo-oligosaccharide is linked to CRK55473 [nodI] (relation type not given).
- Hemine is linked to the complex of CRK56601 [hrtA] + CRK56600 [hrtB] (relation type not given).
- Thiamine is linked to the complex of CRK61641 [thiQ] + CRK61640 [thiP] (relation type not given).
- Fe3+ is linked to the complex of CRK58301 [afuC] + CRK58300 [afuB] + CRK58299 [afuA] (relation type not given).
- Molybdate is linked to the complex of CRK57369 [modC] + CRK57368 [modB] + CRK57367 [modA] (relation type not given).
- L-Glutamate is linked to the complex of CRK55756 [gluA] + CRK55753 [gluD] + CRK55754 [gluC] + CRK55755 [gluB] (relation type not given).
- Maltose/Maltodextrin is linked to CRK56079 [msmX] (relation type not given).
- Betaine/Choline/L-Proline is linked to the complex of CRK59666 [opuA] + CRK59663 [opuC] (relation type not given).
- Galactose oligosaccharide/Cyclomaltodextrin/Maltodextrin is linked to CRK56079 [msmX] (relation type not given).
- L-Valine/L-Leucine/L-Isoleucine is linked to the complex of CRK56129 [livF]/CRK57854 [livF]/CRK59406 [livF] + CRK56128 [livG]/CRK57853 [livG]/CRK59407 [livG] + CRK57853 [livG]/CRK56127 [livM]/CRK59410 [livM] + CRK56126 [livH]/CRK57851 [livH]/CRK59409 [livH] + CRK56125 [livK]/CRK57852 [livK] (relation type not given).
- Melibiose/Raffinose/Isomaltotriose is linked to CRK56079 [msmX] (relation type not given).
- Mannitol/D-Sorbitol is linked to CRK56079 [msmX] (relation type not given).
- D-Methionine is linked to CRK61486 [metN] (relation type not given).
- Sucrose/Maltose/alpha,alpha-Trehalose is linked to the complex of CRK56668 [aglE] + CRK56079 [msmX] (relation type not given).
- Oligopeptide is linked to the complex of CRK61534 [oppF] + CRK61533 [oppD] + CRK61532 [oppC] + CRK61531 [oppB] + CRK61530 [oppA] (relation type not given).
- alpha,alpha-Trehalose/Maltose is linked to the complex of CRK57907 [thuG] + CRK57562 [thuE] (relation type not given).
- N-Acetyl-D-glucosamine is linked to the complex of CRK56497 [ngcG] + CRK56496 [ngcF] + CRK56495 [ngcE] (relation type not given).
- Glutathione is linked to the complex of CRK58211 [gsiD] + CRK61666 [gsiB] (relation type not given).
- Cellobiose is linked to the complex of CRK56079 [msmX] + CRK57951 [cebG] + CRK57950 [cebF] + CRK57949 [cebE] (relation type not given).
- alpha-1,5-L-Arabinobiose/alpha-1,5-L-Arabinotriose/alpha-1,5-L-Arabinotetraose is linked to CRK56079 [msmX] (relation type not given).
- Chitobiose is linked to the complex of CRK57452 [dasC] + CRK57451 [dasB] + CRK57450 [dasA] + CRK56079 [msmX] (relation type not given).
- Phospholipid is linked to the complex of CRK57231 [mlaF]/CRK60077 [mlaF] + CRK57227 [mlaD]/CRK59551 [mlaD] (relation type not given).
- Coelichelin/Fe-enterobactin is linked to the complex of CRK56689 [fagD] + CRK56693 [fepD] + CRK56695 [fepC] + CRK56694 [fepG] (relation type not given).
- D-Glucose/D-Mannose is linked to CRK56079 [msmX] (relation type not given).
- Adenosine/Inosine/Uridine is linked to the complex of CRK59861 [bmpA] + CRK59858 [nupC] + CRK59860 [nupA] + CRK59859 [nupB] (relation type not given).
- D-Xylose is linked to the complex of CRK55826 [xylG] + CRK55827 [xylH] + CRK55825 [xylF] (relation type not given).
- Cobalt ion is linked to the complex of CRK58320 [cbiQ] + CRK58322 [cbiM] + CRK58319 [cbiO] + CRK58321 [cbiN] (relation type not given).
- Nickel is linked to the complex of CRK58320 [cbiQ] + CRK58322 [cbiM] + CRK58319 [cbiO] (relation type not given).
- sn-Glycerol 3-phosphate is linked to CRK59441 [ugpB] (relation type not given).

Genes:
- CRK56128: Branched-chain amino acid transport ATP-binding protein LivG (TC 3.A.1.4.1) [K01995]
- CRK57853: Branched-chain amino acid transport ATP-binding protein LivG (TC 3.A.1.4.1) [K01995, K01998]
- CRK59407: Branched-chain amino acid transport ATP-binding protein LivG (TC 3.A.1.4.1) [K01995]
- CRK56129: Branched-chain amino acid transport ATP-binding protein LivF (TC 3.A.1.4.1) [K01996]
- CRK57854: Branched-chain amino acid transport ATP-binding protein LivF (TC 3.A.1.4.1) [K01996]
- CRK59406: Branched-chain amino acid transport ATP-binding protein LivF (TC 3.A.1.4.1) [K01996]
- CRK56126: High-affinity branched-chain amino acid transport system permease protein LivH (TC 3.A.1.4.1) [K01997]
- CRK57851: High-affinity branched-chain amino acid transport system permease protein LivH (TC 3.A.1.4.1) [K01997]
- CRK59409: High-affinity branched-chain amino acid transport system permease protein LivH (TC 3.A.1.4.1) [K01997]
- CRK56127: Branched-chain amino acid transport system permease protein LivM (TC 3.A.1.4.1) [K01998]
- CRK59410: Branched-chain amino acid transport system permease protein LivM (TC 3.A.1.4.1) [K01998]
- CRK56125: Branched-chain amino acid ABC transporter, amino acid-binding protein (TC 3.A.1.4.1) [K01999]
- CRK57852: Branched-chain amino acid ABC transporter, periplasmic amino acid-binding protein, putative [K01999]
- CRK58319: cobalt/nickel transport system ATP-binding protein [K02006]
- CRK58322: cobalt/nickel transport system permease protein [K02007]
- CRK58320: cobalt/nickel transport system permease protein [K02008]
- CRK58321: cobalt/nickel transport protein [K02009]
- CRK58301: Ferric iron ABC transporter, ATP-binding protein [K02010; EC 7.2.2.7]
- CRK58300: iron(III) transport system permease protein [K02011]
- CRK58299: iron(III) transport system substrate-binding protein [K02012]
- CRK57369: Molybdenum transport ATP-binding protein ModC (TC 3.A.1.8.1) [K02017; EC 7.3.2.5]
- CRK57368: molybdate transport system permease protein [K02018]
- CRK57367: molybdate transport system substrate-binding protein [K02020]
- CRK60401: Phosphate transport ATP-binding protein PstB (TC 3.A.1.7.1) [K02036; EC 7.3.2.1]
- CRK62104: Phosphate transport ATP-binding protein PstB (TC 3.A.1.7.1) [K02036; EC 7.3.2.1]
- CRK58792: Phosphate ABC transporter, periplasmic phosphate-binding protein PstS (TC 3.A.1.7.1) [K02040]
- CRK61641: Thiamin ABC transporter, ATPase component [K02062; EC 7.6.2.15]
- CRK61640: thiamine transport system permease protein [K02063]
- CRK57231: Methionine ABC transporter ATP-binding protein [K02065]
- CRK60077: Methionine ABC transporter ATP-binding protein [K02065]
- CRK57227: MCE-family protein Mce1B [K02067]
- CRK59551: MCE-family protein Mce1F [K02067]
- CRK61486: D-methionine transport system ATP-binding protein [K02071]
- CRK59441: sn-glycerol 3-phosphate transport system substrate-binding protein [K05813]
- CRK59663: osmoprotectant transport system substrate-binding protein [K05845]
- CRK59666: L-proline glycine betaine ABC transport system permease protein ProV (TC 3.A.1.12.1) [K05847; EC 7.6.2.9]
- CRK59861: basic membrane protein A and related proteins [K07335]
- CRK60922: homopolymeric O-antigen transport system permease protein [K09690]
- CRK60921: O-antigen/lipopolysaccharide transport ATP-binding protein ABC transporter RfbE [K09691; EC 7.5.2.14]
- CRK55473: lipooligosaccharide transport system ATP-binding protein [K09695]
- CRK61913: cell division transport system permease protein [K09811]
- CRK61912: cell division transport system ATP-binding protein [K09812]
- CRK56600: hemin transport system permease protein [K09813]
- CRK56601: hemin transport system ATP-binding protein [K09814; EC 7.6.2.-]
- CRK55755: glutamate transport system substrate-binding protein [K10005]
- CRK55754: glutamate transport system permease protein [K10006]
- CRK55753: glutamate transport system permease protein [K10007]
- CRK55756: glutamate ABC-type transporter, ATPase component [K10008; EC 7.4.2.1]
- CRK56079: Glycerol-3-phosphate ABC transporter, ATP-binding protein UgpC (TC 3.A.1.1.3) [K10112; EC 7.5.2.-]
- CRK56495: N-acetylglucosamine transport system substrate-binding protein [K10200]
- CRK56496: N-acetylglucosamine transport system permease protein [K10201]
- CRK56497: N-acetylglucosamine transport system permease protein [K10202]
- CRK56668: alpha-glucoside transport system substrate-binding protein [K10232]
- CRK57562: Maltose/maltodextrin ABC transporter, substrate binding periplasmic protein MalE [K10236]
- CRK57907: Maltose/maltodextrin ABC transporter, permease protein MalG [K10238]
- CRK57949: cellobiose transport system substrate-binding protein [K10240]
- CRK57950: cellobiose transport system permease protein [K10241]
- CRK57951: cellobiose transport system permease protein [K10242]
- CRK55825: D-xylose transport system substrate-binding protein [K10543]
- CRK55827: D-xylose transport system permease protein [K10544]
- CRK55826: D-xylose transport ATP-binding protein XylG [K10545; EC 7.5.2.10]
- CRK61534: Oligopeptide transport ATP-binding protein OppF (TC 3.A.1.5.1) [K10823]
- CRK61666: Oligopeptide ABC transporter, periplasmic oligopeptide-binding protein OppA (TC 3.A.1.5.1) [K13889]
- CRK58211: Oligopeptide transport system permease protein OppC (TC 3.A.1.5.1) [K13891]
- CRK55536: sulfonate transport system substrate-binding protein [K15553]
- CRK55534: sulfonate transport system permease protein [K15554]
- CRK55535: ABC-type probable sulfate transporter, ATPase component [K15555; EC 7.6.2.14]
- CRK61530: Oligopeptide ABC transporter, periplasmic oligopeptide-binding protein OppA (TC 3.A.1.5.1) [K15580]
- CRK61531: Oligopeptide transport system permease protein OppB (TC 3.A.1.5.1) [K15581]
- CRK61532: Oligopeptide transport system permease protein OppC (TC 3.A.1.5.1) [K15582]
- CRK61533: Oligopeptide transport system permease protein OppB (TC 3.A.1.5.1) [K15583]
- CRK60846: ATP-binding cassette, subfamily C, bacterial CydCD [K16014]
- CRK57450: N,N'-diacetylchitobiose transport system substrate-binding protein [K17329]
- CRK57451: N,N'-diacetylchitobiose transport system permease protein [K17330]
- CRK57452: N,N'-diacetylchitobiose transport system permease protein [K17331]
- CRK61814: ATP-binding cassette, subfamily B, multidrug efflux pump [K18887]
- CRK61813: ATP-binding cassette, subfamily B, multidrug efflux pump [K18888]
- CRK56693: iron-siderophore transport system permease protein [K23186]
- CRK56694: iron-siderophore transport system permease protein [K23187]
- CRK56695: ABC-type Fe3+-siderophore transport system, ATPase component [K23188; EC 7.2.2.17, 7.2.2.-]
- CRK59859: general nucleoside transport system permease protein [K23535]
- CRK59858: general nucleoside transport system permease protein [K23536]
- CRK59860: general nucleoside transport system ATP-binding protein [K23537]
- CRK56689: iron-siderophore transport system substrate-binding protein [K25286]
